Gluconeogenesis in Halorubrum saccharovorum

Class: Carbohydrate biosynthesis. Proteins placed by automatic annotation (unreviewed entries).

Member: pyruvate, water dikinase (EC 2.7.9.2). Genes: FK85_30665 (A0A0F8BGG2)
  pyruvate + ATP + H2O = phosphoenolpyruvate + AMP + phosphate + 2 H(+) [RHEA:11364]
Member: glucose-6-phosphate isomerase (EC 5.3.1.9). Genes: pgi (FK85_24530, A0A0F8BI37)
  alpha-D-glucose 6-phosphate = beta-D-fructose 6-phosphate [RHEA:11816]
